# Alanine, aspartate and glutamate metabolism - Neodiprion fabricii
KEGG pathway nfb00250
Organism: Neodiprion fabricii (Eukaryotes > Animals > Insects > Hymenoptera)
Derived from the reference map by orthology, which does not show that the pathway is active here.
Class: Metabolism > Amino acid metabolism

[GABA (gamma-Aminobutyrate) shunt (module M00027, complete in this genome)]
1) L-Glutamate => 4-Aminobutanoate. L-Glutamate <=> 4-Aminobutanoate + CO2 (R00261, EC 4.1.1.15). Catalysed by glutamate decarboxylase: Gad1 (124179687).
2) 4-Aminobutanoate <=> Succinate semialdehyde. 4-Aminobutanoate + 2-Oxoglutarate <=> Succinate semialdehyde + L-Glutamate (R01648, EC 2.6.1.19). Catalysed by 4-aminobutyrate aminotransferase / (S)-3-amino-2-methylpropionate transaminase: 124182262.
3) Succinate semialdehyde => Succinate. Succinate semialdehyde + NAD+ + H2O <=> Succinate + NADH + H+ (R00713, EC 1.2.1.24). Catalysed by succinate-semialdehyde dehydrogenase: Ssadh (124179011).

[Further reactions]
  L-Glutamate <=> Ammonia + 2-Oxoglutarate. L-Glutamate + NAD+ + H2O <=> 2-Oxoglutarate + Ammonia + NADH + H+ (R00243, EC 1.4.1.3). Catalysed by glutamate dehydrogenase (NAD(P)+): Gdh (124181721).
  L-Glutamine + 2-Oxoglutarate => L-Glutamate. 2 L-Glutamate + NAD+ <=> L-Glutamine + 2-Oxoglutarate + NADH + H+ (R00093, EC 1.4.1.14). Catalysed by glutamate synthase (NADH): 124182271.
  L-Glutamate <=> Ammonia + 2-Oxoglutarate. L-Glutamate + NADP+ + H2O <=> 2-Oxoglutarate + Ammonia + NADPH + H+ (R00248, EC 1.4.1.3). Catalysed by glutamate dehydrogenase (NAD(P)+): Gdh.
  L-Glutamate => L-Glutamine. ATP + L-Glutamate + Ammonia <=> ADP + Orthophosphate + L-Glutamine (R00253, EC 6.3.1.2). Catalysed by glutamine synthetase: Gs2 (124187130).
  L-Glutamine => Ammonia + L-Glutamate. L-Glutamine + H2O <=> L-Glutamate + Ammonia (R00256, EC 3.5.1.2, 6.3.5.5). Catalysed by glutaminase: GLS (124177026); carbamoyl-phosphate synthase / aspartate carbamoyltransferase / dihydroorotase: rudimentary (124176160).
  L-Glutamine => Carbamoyl phosphate. 2 ATP + L-Glutamine + HCO3- + H2O <=> 2 ADP + Orthophosphate + L-Glutamate + Carbamoyl phosphate (R00575, EC 6.3.5.5). Catalysed by carbamoyl-phosphate synthase / aspartate carbamoyltransferase / dihydroorotase: rudimentary.
  2-Oxoglutaramate => 2-Oxoglutarate. 2-Oxoglutaramate + H2O <=> 2-Oxoglutarate + Ammonia (R00269, EC 3.5.1.3). Catalysed by omega-amidase: 124180755, 124180756.
  L-Glutamine => D-Glucosamine 6-phosphate. L-Glutamine + D-Fructose 6-phosphate <=> L-Glutamate + D-Glucosamine 6-phosphate (R00768, EC 2.6.1.16). Catalysed by glutamine---fructose-6-phosphate transaminase (isomerizing): 124179466.
  L-Glutamine => 5-Phosphoribosylamine. 5-Phosphoribosylamine + Diphosphate + L-Glutamate <=> L-Glutamine + 5-Phospho-alpha-D-ribose 1-diphosphate + H2O (R01072, EC 2.4.2.14). Catalysed by amidophosphoribosyltransferase: 124177766.
  (S)-1-Pyrroline-5-carboxylate <=> L-Glutamate. (S)-1-Pyrroline-5-carboxylate + NAD+ + 2 H2O <=> L-Glutamate + NADH + H+ (R00707, EC 1.2.1.88). Catalysed by 1-pyrroline-5-carboxylate dehydrogenase: P5CDh1 (124180337).
  (S)-1-Pyrroline-5-carboxylate <=> L-Glutamate. (S)-1-Pyrroline-5-carboxylate + NADP+ + 2 H2O <=> L-Glutamate + NADPH + H+ (R00708, EC 1.2.1.88). Catalysed by 1-pyrroline-5-carboxylate dehydrogenase: P5CDh1.
  L-Alanine <=> Pyruvate. L-Alanine + 2-Oxoglutarate <=> Pyruvate + L-Glutamate (R00258, EC 2.6.1.2). Catalysed by alanine transaminase: 124177446.
  L-Alanine => Pyruvate. L-Alanine + Glyoxylate <=> Pyruvate + Glycine (R00369, EC 2.6.1.44). Catalysed by alanine-glyoxylate transaminase / (R)-3-amino-2-methylpropionate-pyruvate transaminase: 124175554; alanine-glyoxylate transaminase / serine-glyoxylate transaminase / serine-pyruvate transaminase: Agxt (124182675).
  2-Oxosuccinamate => Oxaloacetate. 2-Oxosuccinamate + H2O <=> Oxaloacetate + Ammonia (R00348, EC 3.5.1.3). Catalysed by omega-amidase: 124180755, 124180756.
  L-Aspartate <=> Oxaloacetate. L-Aspartate + 2-Oxoglutarate <=> Oxaloacetate + L-Glutamate (R00355, EC 2.6.1.1). Catalysed by aspartate aminotransferase, cytoplasmic: Got1 (124180979); aspartate aminotransferase, mitochondrial: Got2 (124175266), 124182435, 124182436.
  D-Aspartate => Oxaloacetate. D-Aspartate + H2O + Oxygen <=> Oxaloacetate + Ammonia + Hydrogen peroxide (R00359, EC 1.4.3.1). Catalysed by D-aspartate oxidase: Daao1 (124175718).
  L-Asparagine => L-Aspartate. L-Asparagine + H2O <=> L-Aspartate + Ammonia (R00485, EC 3.5.1.1). Catalysed by L-asparaginase / beta-aspartyl-peptidase: 124181964.
  L-Aspartate <=> L-Asparagine. ATP + L-Aspartate + L-Glutamine + H2O <=> AMP + Diphosphate + L-Asparagine + L-Glutamate (R00578, EC 6.3.5.4). Catalysed by asparagine synthase (glutamine-hydrolysing): AsnS (124179957).
  L-Aspartate => N6-(1,2-Dicarboxyethyl)-AMP. GTP + IMP + L-Aspartate <=> GDP + Orthophosphate + N6-(1,2-Dicarboxyethyl)-AMP (R01135, EC 6.3.4.4). Catalysed by adenylosuccinate synthase: Adss (124180164).
  L-Aspartate => N-Carbamoyl-L-aspartate. Carbamoyl phosphate + L-Aspartate <=> Orthophosphate + N-Carbamoyl-L-aspartate (R01397, EC 2.1.3.2). Catalysed by carbamoyl-phosphate synthase / aspartate carbamoyltransferase / dihydroorotase: rudimentary.

[Modules complete in this genome]
  GABA (gamma-Aminobutyrate) shunt (M00027)
